UDP-N-acetyl-alpha-D-glucosamine biosynthesis in Methanospirillum purgamenti

Class: Nucleotide-sugar biosynthesis. Proteins placed by automatic annotation (unreviewed entries).

Sub-pathway: UDP-N-acetyl-alpha-D-glucosamine from N-acetyl-alpha-D-glucosamine 1-phosphate
Step 1 of 1: UDP-N-acetylglucosamine diphosphorylase (EC 2.7.7.23); glucosamine-1-phosphate N-acetyltransferase (EC 2.3.1.157). Genes: KHC33_02680 (A0A8E7AXD8)
  N-acetyl-alpha-D-glucosamine 1-phosphate + UTP + H(+) = UDP-N-acetyl-alpha-D-glucosamine + diphosphate [RHEA:13509]
  alpha-D-glucosamine 1-phosphate + acetyl-CoA = N-acetyl-alpha-D-glucosamine 1-phosphate + CoA + H(+) [RHEA:13725]
